Response to phosphate deficiency

Organism: Triticum aestivum
Source: Plant Reactome R-TAE-9031225; GO: phosphate ion homeostasis (GO:0055062)

Inferred computationally, by protein orthology, from the curated rice pathway; names of forms and residue numbers follow that pathway's proteins.

Parent pathway: Responses to stimuli: abiotic stimuli and stresses

Steps:

1. Vesicular trafficking of PT8
Homologues of PT8 [endoplasmic reticulum lumen] => Homologues of PT8 [plasma membrane]
Activated by: Homologues of PHF1 [endoplasmic reticulum membrane]
Where:
  Homologues of PT8 = any of LOC123123629, LOC123087787, TraesCS4A02G360000, LOC123114139, LOC123114140, TraesCS5D02G513000
  Homologues of PHF1 = any of LOC123168366, LOC123149006, LOC123159372

Members (9): LOC123087787, LOC123114139, LOC123114140, LOC123123629, LOC123149006, LOC123159372, LOC123168366, TraesCS4A02G360000, TraesCS5D02G513000